Glycolysis in Billgrantia tianxiuensis

Class: Carbohydrate degradation. Proteins placed by automatic annotation (unreviewed entries).

Sub-pathway: D-glyceraldehyde 3-phosphate and glycerone phosphate from D-glucose
Step 2 of 4: glucose-6-phosphate isomerase (EC 5.3.1.9). Genes: pgi (EKK97_16590, A0A6I6SQI7)
  alpha-D-glucose 6-phosphate = beta-D-fructose 6-phosphate [RHEA:11816]
Step 3 of 4: diphosphate--fructose-6-phosphate 1-phosphotransferase (EC 2.7.1.90). Genes: pfp (EKK97_14635, A0A6I6SPZ2)
  beta-D-fructose 6-phosphate + diphosphate = beta-D-fructose 1,6-bisphosphate + phosphate + H(+) [RHEA:13613]
Step 4 of 4: fructose-bisphosphate aldolase (EC 4.1.2.13). Genes: EKK97_02350 (A0A6I6SJ38)
  beta-D-fructose 1,6-bisphosphate = D-glyceraldehyde 3-phosphate + dihydroxyacetone phosphate [RHEA:14729]

Sub-pathway: D-glyceraldehyde 3-phosphate from glycerone phosphate
Step 1 of 1: triose-phosphate isomerase (EC 5.3.1.1). Genes: tpiA (EKK97_22075, A0A6I6SVB1)
  D-glyceraldehyde 3-phosphate = dihydroxyacetone phosphate [RHEA:18585]

Sub-pathway: pyruvate from D-glyceraldehyde 3-phosphate
Step 2 of 5: phosphoglycerate kinase (EC 2.7.2.3). Genes: pgk (EKK97_02355, A0A6I6SM36)
  (2R)-3-phosphoglycerate + ATP = (2R)-3-phospho-glyceroyl phosphate + ADP [RHEA:14801]
Step 3 of 5: phosphoglycerate mutase (2,3-diphosphoglycerate-dependent) (EC 5.4.2.11); phosphoglycerate mutase (2,3-diphosphoglycerate-independent) (EC 5.4.2.12). Genes: gpmI (EKK97_00150, A0A6I6SFZ3)
  (2R)-2-phosphoglycerate = (2R)-3-phosphoglycerate [RHEA:15901]
Step 4 of 5: phosphopyruvate hydratase (EC 4.2.1.11). Genes: eno (EKK97_03285, A0A6I6SDX3)
  (2R)-2-phosphoglycerate = phosphoenolpyruvate + H2O [RHEA:10164]
Step 5 of 5: pyruvate kinase (EC 2.7.1.40). Genes: pyk (EKK97_22295, A0A6I6SLY1), pyk (EKK97_18275, A0A6I6SRB7)
  pyruvate + ATP = phosphoenolpyruvate + ADP + H(+) [RHEA:18157]
